Phenylalanine degradation III

Organism: Oryza meridionalis
Source: Plant Reactome R-OME-1119267; GO: L-phenylalanine catabolic process (GO:0006559)

Inferred computationally, by protein orthology, from the curated rice pathway; names of forms and residue numbers follow that pathway's proteins.

Parent pathway: Amino acid catabolism

Steps, following the curated links (steps without a link are placed after those that make their inputs):

1. Conversion of L-Phe into phenylpyruvate utilizing 2-oxo-glutarate
Inputs: L-Phe + 2OG
Outputs: L-Glu + phenylpyruvate
Compartment: cytosol
Where:
  L-Phe = L-phenylalanine zwitterion
  2OG = 2-oxoglutarate(2-)
  L-Glu = L-glutamate(1-)
  phenylpyruvate = keto-phenylpyruvic acid

2. Conversion of cytosolic phenylpyruvate into phenylacetaldehyde
Inputs: phenylpyruvate
Outputs: CO2 + Phenylacetaldehyde
Compartment: cytosol
Catalysed by: PDC, phenylpyruvate decarboxylase activity (EC 4.1.1.43)
Where:
  PDC = any of OMERI02G33690, OMERI07G23820
Follows, from another pathway: aromatic amino acid transferase (in Phenylalanine biosynthesis I)
Leads to: step 3

3. Conversion of cytosolic phenylacetaldehyde into phenylethanol
Inputs: Phenylacetaldehyde + NADH
Outputs: NAD+ + 2-phenylethanol
Compartment: cytosol
Catalysed by: OMERI02G34970, alcohol dehydrogenase (NAD+) activity (EC 1.1.1.1)

Members (3): OMERI02G33690, OMERI02G34970, OMERI07G23820